Pyridoxal 5'-phosphate salvage in Verticillium nonalfalfae

Class: Cofactor metabolism. Proteins placed by automatic annotation (unreviewed entries).

Other members. Genes: D7B24_007938 (A0A3M9Y7V3)
